One subsystem of phaeogem Undaria pinnatifida, a genome-scale metabolic model of Undaria pinnatifida: 4 reactions and 10 genes.

1. NADH:monodehydroascorbate oxidoreductase
   2 monodehydroascorbate radical + NADH → 2 L-ascorbate + NAD+ + H+  (cytosol)
   Genes: (UNPIN2524CG0030 and UNPIN0022CG0350) or (UNPIN0412CG0050) or (UNPIN0412CG0050 and UNPIN2524CG0030 and UNPIN0022CG0350)

2. ascorbate oxidase
   an oxidized electron carrier + 2 L-ascorbate + 2 H+ → a reduced two electron carrier + 2 monodehydroascorbate radical  (cytosol)

3. rxn02280
   2 monodehydroascorbate radical → L-ascorbate + dehydroascorbate + 2 H+  (cytosol)

4. Glutathione:dehydroascorbate oxidoreductase
   dehydroascorbate + 2 glutathione → L-ascorbate + glutathione disulfide  (cytosol)
   Genes: (UNPIN0886CG0040) or (UNPIN0132CG0060) or (UNPIN1003CG0030 and UNPIN1458CG0030 and UNPIN1003CG0040) or (UNPIN0050CG0680) or (UNPIN0049CG0260)

Subsystem: ascorbate recycling (cytosolic)